Regulon: Potri.014G089300 targets
Species: Populus trichocarpa
Database: PlantRegMap
Method: promoter scan with the factor's binding motif, no further support

Genes with the motif in their promoter (749):
Potri.007G124100, Potri.005G057100, Potri.013G070100, Potri.006G063100, Potri.008G097000, Potri.009G054600, Potri.003G192600, Potri.001G398300, Potri.004G010400, Potri.010G201300, Potri.004G132700, Potri.017G087600, Potri.012G129000, Potri.015G113900, Potri.006G048900, Potri.001G179000, Potri.016G011600, Potri.015G093600, Potri.009G155100, Potri.011G066700, Potri.002G131400, Potri.001G094700, Potri.005G231100, Potri.013G155800, Potri.013G021400,
Potri.004G065200, Potri.014G119100, Potri.001G186100, Potri.017G093900, Potri.010G214900, Potri.019G068500, Potri.009G133600, Potri.008G090100, Potri.019G072800, Potri.014G016600, Potri.006G069100, Potri.003G088200, Potri.001G453600, Potri.005G081100, Potri.003G150500, Potri.013G040600, Potri.007G132200, Potri.001G049500, Potri.002G196200, Potri.004G227500, Potri.019G051300, Potri.019G016600, Potri.010G218700, Potri.014G126700, Potri.T173100,
Potri.011G068600, Potri.003G086200, Potri.018G018600, Potri.006G269900, Potri.003G169600, Potri.011G106400, Potri.006G023300, Potri.007G023700, Potri.010G175600, Potri.003G165900, Potri.016G058200, Potri.001G342700, Potri.010G102000, Potri.019G074300, Potri.004G049900, Potri.016G051800, Potri.009G002200, Potri.012G011000, Potri.010G106000, Potri.011G075600, Potri.012G063300, Potri.006G084100, Potri.001G150500, Potri.006G243100, Potri.005G217200,
Potri.017G076800, Potri.005G120600, Potri.014G133600, Potri.011G076100, Potri.005G162500, Potri.007G097100, Potri.002G148300, Potri.017G116000, Potri.017G147900, Potri.T111700, Potri.009G035500, Potri.018G004300, Potri.005G241700, Potri.001G255000, Potri.002G247500, Potri.006G126600, Potri.006G082100, Potri.005G070400, Potri.001G293500, Potri.013G008800, Potri.011G087700, Potri.005G201700, Potri.017G029700, Potri.003G022500, Potri.003G128100,
Potri.006G087300, Potri.002G243300, Potri.011G157300, Potri.013G090400, Potri.001G212300, Potri.018G146400, Potri.001G253400, Potri.016G021200, Potri.014G171000, Potri.010G213300, Potri.003G169400, Potri.016G126000, Potri.008G173400, Potri.T086800, Potri.008G119900, Potri.011G067800, Potri.008G185600, Potri.010G168900, Potri.002G146200, Potri.009G151300, Potri.006G140600, Potri.001G011700, Potri.001G010700, Potri.005G178400, Potri.001G418700,
Potri.006G032200, Potri.009G124900, Potri.007G109600, Potri.T137000, Potri.001G391300, Potri.014G035800, Potri.017G120800, Potri.005G064700, Potri.T149900, Potri.007G021600, Potri.T124900, Potri.004G033300, Potri.005G002100, Potri.017G056600, Potri.012G054900, Potri.001G060100, Potri.014G153800, Potri.006G074400, Potri.009G099000, Potri.003G092000, Potri.014G073100, Potri.009G052700, Potri.008G120500, Potri.011G110000, Potri.008G141400,
Potri.T067500, Potri.019G098500, Potri.001G195300, Potri.018G128300, Potri.006G236000, Potri.006G079100, Potri.008G166200, Potri.004G090400, Potri.018G068700, Potri.006G005700, Potri.001G166300, Potri.017G128100, Potri.001G220900, Potri.005G217000, Potri.017G098700, Potri.005G069300, Potri.019G002600, Potri.019G054500, Potri.006G150000, Potri.008G171200, Potri.006G054900, Potri.010G049700, Potri.003G178200, Potri.014G197700, Potri.006G012200,
Potri.001G396500, Potri.002G118000, Potri.019G072200, Potri.008G040700, Potri.001G032100, Potri.014G095300, Potri.011G089600, Potri.005G044100, Potri.009G065200, Potri.012G053800, Potri.003G085300, Potri.018G053000, Potri.017G067600, Potri.002G027800, Potri.001G252100, Potri.005G037800, Potri.001G064600, Potri.002G133700, Potri.013G068100, Potri.010G128100, Potri.003G202400, Potri.018G037500, Potri.001G099700, Potri.005G024500, Potri.011G003400,
Potri.002G034900, Potri.011G139900, Potri.006G086400, Potri.018G144500, Potri.001G211200, Potri.004G230700, Potri.002G185400, Potri.002G194100, Potri.001G276700, Potri.009G122100, Potri.010G240400, Potri.018G068200, Potri.013G018600, Potri.012G027600, Potri.003G121700, Potri.013G032600, Potri.008G122100, Potri.013G088400, Potri.T015500, Potri.001G303900, Potri.010G221500, Potri.002G017500, Potri.005G020300, Potri.010G182200, Potri.001G311400,
Potri.006G133300, Potri.001G447200, Potri.T111300, Potri.001G455200, Potri.004G027100, Potri.008G074600, Potri.010G022400, Potri.013G018200, Potri.008G089000, Potri.005G214200, Potri.016G071500, Potri.002G069200, Potri.013G145400, Potri.013G061300, Potri.012G128600, Potri.001G446700, Potri.013G060000, Potri.016G091200, Potri.001G152600, Potri.001G210200, Potri.002G210600, Potri.008G018300, Potri.004G002600, Potri.001G026600, Potri.005G229100,
Potri.002G078700, Potri.015G002300, Potri.015G116800, Potri.014G152600, Potri.T094800, Potri.001G244400, Potri.013G104800, Potri.004G021700, Potri.001G209600, Potri.010G238700, Potri.005G193400, Potri.014G035600, Potri.002G037600, Potri.015G024200, Potri.005G218400, Potri.009G034000, Potri.019G018700, Potri.001G374000, Potri.003G203100, Potri.005G093900, Potri.002G153100, Potri.010G149700, Potri.005G254900, Potri.019G024400, Potri.002G108200,
Potri.001G256100, Potri.017G119800, Potri.010G053700, Potri.002G239400, Potri.015G134900, Potri.016G035700, Potri.018G042800, Potri.007G146900, Potri.012G085000, Potri.007G123300, Potri.007G107500, Potri.003G155700, Potri.008G106400, Potri.014G025400, Potri.004G098000, Potri.014G172300, Potri.002G072200, Potri.015G018700, Potri.001G145200, Potri.006G249600, Potri.001G338900, Potri.005G214500, Potri.001G336900, Potri.016G018600, Potri.011G123400,
Potri.002G173900, Potri.018G044300, Potri.002G135800, Potri.008G181100, Potri.009G044600, Potri.013G010800, Potri.009G027600, Potri.011G106700, Potri.002G168600, Potri.001G239000, Potri.007G091000, Potri.012G135700, Potri.007G090700, Potri.007G035000, Potri.001G420600, Potri.003G217800, Potri.015G024400, Potri.014G197800, Potri.006G000800, Potri.019G091700, Potri.012G011100, Potri.001G446100, Potri.T161800, Potri.002G068000, Potri.004G202900,
Potri.016G015800, Potri.013G053000, Potri.001G310600, Potri.011G013400, Potri.010G132700, Potri.005G038300, Potri.002G121600, Potri.016G071700, Potri.011G095700, Potri.008G018600, Potri.001G133900, Potri.001G390500, Potri.007G024300, Potri.012G098900, Potri.003G059300, Potri.016G060800, Potri.012G142400, Potri.018G134800, Potri.013G109100, Potri.006G075900, Potri.011G034800, Potri.014G019400, Potri.008G065900, Potri.004G003200, Potri.006G135200,
Potri.T044200, Potri.001G034700, Potri.007G105500, Potri.002G186100, Potri.001G061800, Potri.010G205400, Potri.019G071500, Potri.006G002800, Potri.008G030000, Potri.006G121100, Potri.005G164000, Potri.002G135600, Potri.012G082500, Potri.014G163000, Potri.002G215700, Potri.001G356800, Potri.014G091800, Potri.005G031500, Potri.003G212200, Potri.001G205100, Potri.003G206100, Potri.002G018600, Potri.001G368600, Potri.007G047500, Potri.001G285200,
Potri.011G121600, Potri.007G020800, Potri.015G120100, Potri.005G014900, Potri.006G029400, Potri.018G096500, Potri.009G149800, Potri.007G073100, Potri.001G352500, Potri.011G141600, Potri.009G031500, Potri.012G046600, Potri.013G085600, Potri.009G064800, Potri.002G036200, Potri.002G105200, Potri.011G145700, Potri.006G134400, Potri.015G064300, Potri.001G009100, Potri.010G149500, Potri.014G152900, Potri.016G115100, Potri.019G094100, Potri.016G046400,
Potri.004G033600, Potri.017G040100, Potri.018G028700, Potri.008G063600, Potri.001G120300, Potri.015G056200, Potri.T100000, Potri.003G058900, Potri.019G083000, Potri.008G098400, Potri.011G115900, Potri.015G061900, Potri.012G038200, Potri.018G006800, Potri.002G014000, Potri.006G262600, Potri.013G116800, Potri.019G061700, Potri.006G244600, Potri.001G287400, Potri.001G151600, Potri.007G054100, Potri.010G105800, Potri.001G348100, Potri.T165900,
Potri.010G124700, Potri.005G185300, Potri.005G162100, Potri.010G150500, Potri.014G102100, Potri.012G138200, Potri.014G059500, Potri.015G073200, Potri.012G120300, Potri.001G423500, Potri.009G097900, Potri.001G011600, Potri.014G014900, Potri.018G143400, Potri.008G035600, Potri.009G098800, Potri.007G045400, Potri.005G158900, Potri.001G186900, Potri.001G080000, Potri.008G191800, Potri.001G080900, Potri.002G225200, Potri.010G144500, Potri.008G087200,
Potri.001G257200, Potri.018G028600, Potri.015G087000, Potri.002G179800, Potri.007G108200, Potri.009G004400, Potri.013G076700, Potri.011G104100, Potri.005G207800, Potri.008G122000, Potri.008G142400, Potri.010G240300, Potri.T099900, Potri.001G302600, Potri.015G087900, Potri.T102200, Potri.009G135100, Potri.015G115500, Potri.013G001300, Potri.004G236100, Potri.010G004300, Potri.005G088800, Potri.001G032900, Potri.007G139800, Potri.T125200,
Potri.014G143400, Potri.019G053100, Potri.001G239600, Potri.001G118900, Potri.017G080900, Potri.006G147500, Potri.003G120300, Potri.017G129500, Potri.004G024100, Potri.014G170600, Potri.002G205600, Potri.003G165600, Potri.001G313600, Potri.008G161300, Potri.011G151600, Potri.003G019500, Potri.017G036100, Potri.005G063600, Potri.005G026000, Potri.016G111600, Potri.T114300, Potri.001G352800, Potri.005G165200, Potri.006G176200, Potri.011G152200,
Potri.006G027300, Potri.006G064000, Potri.019G006600, Potri.003G193300, Potri.016G081300, Potri.001G115400, Potri.016G091600, Potri.012G001500, Potri.017G133400, Potri.001G186000, Potri.006G079200, Potri.008G000600, Potri.016G021700, Potri.018G104700, Potri.003G166600, Potri.012G138900, Potri.005G230200, Potri.001G409500, Potri.004G226900, Potri.004G116400, Potri.T174900, Potri.012G101700, Potri.014G041300, Potri.011G037000, Potri.001G264400,
Potri.017G068300, Potri.009G030400, Potri.010G075900, Potri.002G204800, Potri.002G032100, Potri.005G102900, Potri.005G094100, Potri.008G016900, Potri.004G111800, Potri.017G111000, Potri.018G146600, Potri.014G190100, Potri.001G437600, Potri.014G029000, Potri.006G252900, Potri.019G068600, Potri.016G063700, Potri.018G133300, Potri.013G071800, Potri.008G161400, Potri.004G112700, Potri.006G118900, Potri.014G006000, Potri.004G168500, Potri.003G201100,
Potri.015G116000, Potri.001G251400, Potri.008G120200, Potri.007G113400, Potri.011G013900, Potri.009G121700, Potri.001G116500, Potri.017G042200, Potri.008G019200, Potri.011G067600, Potri.009G073500, Potri.011G149300, Potri.013G148700, Potri.T087400, Potri.010G193000, Potri.018G124700, Potri.011G065100, Potri.014G107200, Potri.016G115200, Potri.002G164000, Potri.006G120800, Potri.008G067800, Potri.016G116700, Potri.002G135500, Potri.004G090500,
Potri.014G020500, Potri.006G027100, Potri.T094500, Potri.010G047000, Potri.001G011800, Potri.010G060900, Potri.012G111300, Potri.011G130900, Potri.018G144800, Potri.005G170500, Potri.003G117800, Potri.011G061600, Potri.013G157000, Potri.007G064000, Potri.008G182200, Potri.018G035800, Potri.007G003400, Potri.014G017700, Potri.001G054500, Potri.009G033100, Potri.008G185500, Potri.008G146900, Potri.010G151000, Potri.002G194000, Potri.016G111500,
Potri.004G000300, Potri.005G079300, Potri.010G036500, Potri.019G047200, Potri.005G179500, Potri.018G051400, Potri.019G130100, Potri.006G275100, Potri.001G394300, Potri.013G119900, Potri.007G051700, Potri.003G070000, Potri.010G068100, Potri.009G129200, Potri.007G009700, Potri.010G191100, Potri.005G214300, Potri.012G011600, Potri.010G164900, Potri.T124700, Potri.011G109500, Potri.012G099600, Potri.001G459200, Potri.013G057100, Potri.011G110400,
Potri.013G021500, Potri.009G026600, Potri.004G201100, Potri.017G131100, Potri.016G002900, Potri.011G021100, Potri.019G112000, Potri.001G063300, Potri.010G229800, Potri.012G053700, Potri.016G104600, Potri.006G251500, Potri.001G394000, Potri.015G094800, Potri.015G135800, Potri.004G235200, Potri.010G114700, Potri.004G203500, Potri.019G034000, Potri.002G233300, Potri.016G071900, Potri.013G056600, Potri.009G151400, Potri.004G010900, Potri.018G110300,
Potri.001G257100, Potri.004G184600, Potri.012G088200, Potri.013G106200, Potri.009G056500, Potri.007G107100, Potri.008G133900, Potri.008G087100, Potri.002G109400, Potri.015G083000, Potri.007G132400, Potri.007G067200, Potri.005G065400, Potri.010G160200, Potri.015G097200, Potri.001G088700, Potri.001G282500, Potri.008G011000, Potri.004G204700, Potri.005G126400, Potri.001G016200, Potri.T164000, Potri.006G145500, Potri.004G089300, Potri.017G058300,
Potri.013G073700, Potri.016G018700, Potri.004G030300, Potri.011G091300, Potri.011G140100, Potri.010G007000, Potri.019G026300, Potri.012G019300, Potri.003G030100, Potri.010G216200, Potri.009G119300, Potri.002G138000, Potri.009G072800, Potri.010G073200, Potri.008G065300, Potri.011G094800, Potri.014G074300, Potri.018G087300, Potri.010G192800, Potri.008G184900, Potri.012G126400, Potri.004G045300, Potri.003G092400, Potri.010G044900, Potri.016G041600,
Potri.010G013500, Potri.001G097200, Potri.018G031900, Potri.015G108600, Potri.014G194700, Potri.009G163500, Potri.005G091000, Potri.003G070100, Potri.006G275500, Potri.018G083100, Potri.006G175700, Potri.003G190900, Potri.015G043500, Potri.018G063700, Potri.005G113400, Potri.002G191600, Potri.018G097500, Potri.004G127200, Potri.013G075400, Potri.014G152300, Potri.001G201400, Potri.018G070100, Potri.015G103500, Potri.017G073800, Potri.017G041600,
Potri.007G131300, Potri.011G094700, Potri.006G012900, Potri.007G004100, Potri.017G028700, Potri.006G056800, Potri.002G094600, Potri.015G076000, Potri.003G113700, Potri.010G232800, Potri.017G040000, Potri.016G054700, Potri.004G063300, Potri.010G004000, Potri.003G041000, Potri.017G110800, Potri.012G018400, Potri.011G017600, Potri.T033400, Potri.012G110000, Potri.001G180300, Potri.001G097500, Potri.015G094100, Potri.013G058700
